Organism: Mus musculus (translated from human by orthology)
Evidence: text mining, prediction, high-throughput screens or automatic expansion of pathway diagrams; not curated as such by hand

Text-mined or predicted regulation:
1. Transcription factors without a cited paper, each regulates transcription of [this gene product]: Cebpa, Egr1, Esr1, Ets1, Foxa1, Gata3, Hnf4a, Stat1, Tfap2c [PAZAR, DoRothEA confidence D]; Ctcf [ENCODE-proximal, PAZAR, DoRothEA confidence D]; E2f4 [ARACNe-GTEx, PAZAR, DoRothEA confidence D]; Ep300 [ENCODE-distal]; Esrra [HOCOMOCO, JASPAR, ReMap, DoRothEA confidence C]; Hoxb7 [HOCOMOCO, ReMap, DoRothEA confidence C]; Rfx2 [ReMap, DoRothEA confidence D]

Target: Ppp5c
Identifier: Q60676
Protein name: Serine/threonine-protein phosphatase 5